Organism: Mus musculus (translated from human by orthology)
Evidence: text mining, prediction, high-throughput screens or automatic expansion of pathway diagrams; not curated as such by hand

Text-mined or predicted regulation:
- Egfr (Epidermal growth factor receptor) acts on [this gene product] [NetworKIN; PMID 17570479]
- Transcription factors without a cited paper, each regulates transcription of [this gene product]: Ctcf, Egr1 [ENCODE-proximal, PAZAR, DoRothEA confidence D]; E2f4, Ets1, Fos, Hnf4a, Stat1, Tfap2c, Znf263 [PAZAR, DoRothEA confidence D]; Elf1, Usf1 [ENCODE-proximal]; Nfe2l1, Zfp644 [ReMap, DoRothEA confidence D]; Thap11 [HOCOMOCO, ReMap, DoRothEA confidence C]
- Phosphorylation at Tyr30 by Egfr [KEA; PMID 17570479]

Target: Eif1b
Identifier: Q9CXU9
Protein name: Eukaryotic translation initiation factor 1b